KBase model GCF_000152265.2: Propanoate metabolism
Organism: Ferroplasma acidarmanus Fer1
7 reactions and 7 genes.
The model file names no subsystems; reactions are grouped by the subsystem or pathway that their identifiers have in BiGG, VMH, KEGG or MetaCyc, so a group may be only a fragment of its pathway.

1. (2S,3R)-3-hydroxybutane-1,2,3-tricarboxylate pyruvate-lyase (succinate-forming), EC 4.1.3.30
   Methylisocitrate <=> Pyruvate + Succinate  (cytosol)
   Genes: prpB [FACI_RS01015]
   KEGG R00409

2. ATP:propanoate adenylyltransferase, EC 6.2.1.1, 6.2.1.17
   PPi + Propionyladenylate => ATP + Propionate  (cytosol)
   Genes: FACI_RS08260 and FACI_RS00715
   KEGG R01354

3. Propanoate:CoA ligase (ADP-forming), EC 6.2.1.13
   ATP + CoA + Propionate <=> ADP + Phosphate + Propionyl-CoA  (cytosol)
   Genes: acs [FACI_RS00485] and FACI_RS08260 and FACI_RS00715
   KEGG R00920

4. propanoyl-CoA:oxaloacetate C-propanoyltransferase (thioester-hydrolysing, 1-carboxyethyl-forming), EC 2.3.3.5, 4.1.3.31
   H2O + Oxaloacetate + Propionyl-CoA => CoA + H+ + 2-Methylcitrate  (cytosol)
   Genes: gltA [FACI_RS01225]
   KEGG R00931

5. 2-Hydroxybutane-1,2,3-tricarboxylate hydro-lyase, EC 4.2.1.79
   2-Methylcitrate <=> H2O + cis-2-Methylaconitate  (cytosol)
   Genes: FACI_RS01020
   KEGG R04424

6. (2S,3R)-3-Hydroxybutane-1,2,3-tricarboxylate hydro-lyase, EC 4.2.1.99
   Methylisocitrate <=> H2O + cis-2-Methylaconitate  (cytosol)
   Genes: acnA [FACI_RS08580]
   KEGG R04425

7. Propionyladenylate:CoA propionyltransferase, EC 6.2.1.1, 6.2.1.17
   CoA + Propionyladenylate => AMP + H+ + Propionyl-CoA  (cytosol)
   Genes: FACI_RS08260 and FACI_RS00715
   KEGG R00926

Genes: gltA, prpB, FACI_RS08260, FACI_RS00715, acs, FACI_RS01020, acnA